Lysine biosynthesis in Flavobacterium noncentrifugens CGMCC 1 10076
Subsystem of EMBL GEMs Flavobacterium noncentrifugens CGMCC 1 10076, a genome-scale metabolic model of Flavobacterium noncentrifugens CGMCC 1 10076. It holds 4 reactions and 3 genes.
The model file names no subsystems; reactions are grouped by the subsystem or pathway that their identifiers have in BiGG, VMH, KEGG or MetaCyc, so a group may be only a fragment of its pathway.

1. Dihydrodipicolinate reductase (NADH) reversible (DHDPRx_r), EC 1.3.1.26
   2,3-Dihydrodipicolinate + H+ + NADH <-> NAD+ + 2,3,4,5-Tetrahydrodipicolinate  (cytosol)
   Genes: WP_091393020.1

2. L-2,3,4,5-tetrahydrodipicolinate N2-acetyltransferase (THPAT), EC 2.3.1.89
   Acetyl-CoA + H2O + 2,3,4,5-Tetrahydrodipicolinate -> CoA + N-Acetyl-L-2-amino-6-oxopimelate  (cytosol)
   Genes: WP_091392842.1

3. E N-acetyl-L,L-diaminopimelate aminotransferase (ADAPAT), EC 2.6.1.-
   L-Glutamate + N-Acetyl-L-2-amino-6-oxopimelate <-> 2-Oxoglutarate + N6-Acetyl-LL-2,6-diaminoheptanedioate  (cytosol)
   Genes: WP_091394680.1

4. N-acetyl-L,L-diaminopimelate deacetylase (DAPDA), EC 3.5.1.47
   H2O + N6-Acetyl-LL-2,6-diaminoheptanedioate <-> LL-2,6-Diaminoheptanedioate + Acetate  (cytosol)